One subsystem of EMBL GEMs Perlucidibaca aquatica BK296, a genome-scale metabolic model of Perlucidibaca aquatica BK296: 4 reactions and 2 genes.
The model file names no subsystems; reactions are grouped by the subsystem or pathway that their identifiers have in BiGG, VMH, KEGG or MetaCyc, so a group may be only a fragment of its pathway.

reaction | equation | compartment | EC | gene rule | PMID
Nicotinate-mononucleotide adenylyltransferase | ATP + Deamino-NAD+ + L-Glutamine + H2O => AMP + L-Glutamate + H+ + NAD+ + Diphosphate | cytosol | 6.3.5.1 | WP_068861037.1 | -
Nicotinamide ribonucleotide phosphohydrolase | H2O + NMN => Phosphate + N Ribosylnicotinamide C11H15N2O5 | cytosol | 3.1.3.5 | WP_068858533.1 | -
Nicotinate D-ribonucleotide synthase (ATP) | ATP + Nicotinate D-ribonucleoside => ADP + H+ + Nicotinate D-ribonucleotide | cytosol | 2.7.1.173 | WP_068858533.1 | -
5'-nucleotidase | H2O + Nicotinate D-ribonucleotide => Phosphate + Nicotinate D-ribonucleoside | cytosol | 3.1.3.5 | - | -

Subsystem: NAD Metabolism